Organism: Miscanthus sinensis
Source: MapMan bin assignment (PLAZA 5.0)

Genes assigned to this bin (7):
Misin11G120700, Misin09G018900, Misin06G295100, Misin05G304700, Misin14G013300, Misin12G129300, Misin15G054800

MapMan bin: RNA biosynthesis > DNA-dependent RNA polymerase (Pol) complexes > Pol I-V shared regulatory components > subunit 5
Identifier: 15.1.6.3
Parent bin: RNA biosynthesis > DNA-dependent RNA polymerase (Pol) complexes > Pol I-V shared regulatory components
